Resveratrol biosynthesis

Organism: Saccharum spontaneum
Source: Plant Reactome R-SSP-1119630; GO: stilbene biosynthetic process (GO:0009811)

Inferred computationally, by protein orthology, from the curated rice pathway; names of forms and residue numbers follow that pathway's proteins.

Parent pathway: Secondary metabolism

Steps:

Step 1. 4-coumaroyl-CoA+coumaroyl-CoA+malonyl-CoA->bis-noryangonin+coenzyme A+CO2
Inputs: 4-coumaroyl-CoA + coumaroyl-CoA + Mal-CoA
Outputs: bis-noryangonin + CO2 + CoA-SH
Compartment: cytosol
Catalysed by: Homologues of chalcone synthase (LOC_OS07G11440.1), acyltransferase activity, transferring groups other than amino-acyl groups (EC 2.3.1)
Where:
  Mal-CoA = malonyl-CoA(5-)
  CoA-SH = coenzyme A(4-)
  Homologues of chalcone synthase (LOC_OS07G11440.1) = any of Sspon.06G0010290-3C, Sspon.06G0010290-3P, Sspon.06G0010290-2P

Members (3): Sspon.06G0010290-2P, Sspon.06G0010290-3C, Sspon.06G0010290-3P